One subsystem of HepG2 (ecModels, cell_lines), a genome-scale metabolic model of Homo sapiens: 16 reactions and 23 genes.

- linoleate + O2 → 13(S)-HPODE in the cytosol. Linoleate 13S-Lipoxygenase (EC 1.13.11.12, 1.13.11.33), encoded by ALOX15 or ALOX15B.
- 13(S)-HPODE + H+ + NADPH → 13(S)-HODE + H2O + NADP+ in the cytosol. HMR_2441 (EC 1.11.1.9), encoded by GPX7 or PRDX6 or GPX8 or GPX4 or GPX2 or GPX3 or GPX1.
- H+ + linoleate + NADPH + O2 → 9(10)-EpOME + H2O + NADP+ in the cytosol. HMR_2455 (EC 1.14.14.1), encoded by CYP2D6 or CYP3A5 or CYP19A1 or CYP1A1 or CYP3A7 or CYP2S1 or CYP4F11 or CYP4F12.
- 9(10)-EpOME + H2O ⇌ 9,10-hydroxyoctadec-12(Z)-enoate in the cytosol. HMR_2459 (EC 3.3.2.9, 3.3.2.10), encoded by EPHX2 or EPHX1.
- 10-hydroxy-octadec-(12Z)-enoate-9-beta-D-glucuronide + UDP ⇌ 9,10-hydroxyoctadec-12(Z)-enoate + UDP-glucuronate in the cytosol. HMR_2463 (EC 2.4.1.17), encoded by UGT2B10 or UGT2A3 or UGT2B7 or UGT1A1.
- 12,13-hydroxyoctadec-9(z)-enoate + UDP-glucuronate ⇌ 12-hydroxy-13-O-D-glucuronoside-octadec-(9Z)-enoate + UDP in the cytosol. HMR_2467 (EC 2.4.1.17), encoded by UGT2B10 or UGT2A3 or UGT2B7 or UGT1A1.
- 12,13-hydroxyoctadec-9(z)-enoate + UDP-glucuronate ⇌ 12-O-D-glucuronoside-13-hydroxyoctadec-(9Z)-enoate + UDP in the cytosol. HMR_2469 (EC 2.4.1.17), encoded by UGT2B10 or UGT2A3 or UGT2B7 or UGT1A1.
- H+ + linoleate + NADPH + O2 → 9(10)-EpOME + H2O + NADP+ in the endoplasmic reticulum. HMR_2456 (EC 1.14.14.1), encoded by CYP2D6 or CYP3A5 or CYP19A1 or CYP1A1 or CYP3A7 or CYP2S1 or CYP4F11 or CYP4F12.
- 9(10)-EpOME + H2O ⇌ 9,10-hydroxyoctadec-12(Z)-enoate in the endoplasmic reticulum. HMR_2460 (EC 3.3.2.9, 3.3.2.10), encoded by EPHX2 or EPHX1.
- 9,10-hydroxyoctadec-12(Z)-enoate + UDP-glucuronate → 10-hydroxy-octadec-(12Z)-enoate-9-beta-D-glucuronide + UDP in the endoplasmic reticulum. HMR_2464 (EC 2.4.1.17), encoded by UGT2B10 or UGT2A3 or UGT2B7 or UGT1A1.
- H+ + linoleate + NADPH + O2 → 12(13)-EpOME + H2O + NADP+ in the cytosol. Unspecific Monooxygenase (EC 1.14.14.1), encoded by CYP2D6 or CYP3A5 or CYP19A1 or CYP1A1 or CYP3A7 or CYP2S1 or CYP4F11 or CYP4F12.
- 12(13)-EpOME + H2O ⇌ 12,13-hydroxyoctadec-9(z)-enoate in the cytosol. HMR_2465 (EC 3.3.2.9, 3.3.2.10), encoded by EPHX2 or EPHX1.
- H+ + linoleate + NADPH + O2 → 12(13)-EpOME + H2O + NADP+ in the endoplasmic reticulum. HMR_2458 (EC 1.14.14.1), encoded by CYP2D6 or CYP3A5 or CYP19A1 or CYP1A1 or CYP3A7 or CYP2S1 or CYP4F11 or CYP4F12.
- 12(13)-EpOME + H2O ⇌ 12,13-hydroxyoctadec-9(z)-enoate in the endoplasmic reticulum. HMR_2466 (EC 3.3.2.9, 3.3.2.10), encoded by EPHX2 or EPHX1.
- 12,13-hydroxyoctadec-9(z)-enoate + UDP-glucuronate → 12-hydroxy-13-O-D-glucuronoside-octadec-(9Z)-enoate + UDP in the endoplasmic reticulum. HMR_2468 (EC 2.4.1.17), encoded by UGT2B10 or UGT2A3 or UGT2B7 or UGT1A1.
- 12,13-hydroxyoctadec-9(z)-enoate + UDP-glucuronate → 12-O-D-glucuronoside-13-hydroxyoctadec-(9Z)-enoate + UDP in the endoplasmic reticulum. HMR_2470 (EC 2.4.1.17), encoded by UGT2B10 or UGT2A3 or UGT2B7 or UGT1A1.

Subsystem: Linoleate metabolism